Glycine biosynthesis in Sulfobacillus thermosulfidooxidans DSM 9293

Class: Amino-acid biosynthesis. Proteins placed by automatic annotation (unreviewed entries).

Sub-pathway: glycine from L-serine
Step 1 of 1: glycine hydroxymethyltransferase (EC 2.1.2.1). Genes: glyA (SAMN00768000_2661, A0A1W1WIK5)
  (6R)-5,10-methylene-5,6,7,8-tetrahydrofolate + glycine + H2O = (6S)-5,6,7,8-tetrahydrofolate + L-serine [RHEA:15481]
